A KEGG organism pathway
Organism: Helicoverpa zea (corn earworm) (Eukaryotes > Animals > Insects > Lepidoptera)
The steps and any description are KEGG's general ones. This genome's genes are matched to them by orthology.

Interactions and regulation (reference wiring, genes placed by orthology)
* Key: -> activation, -| inhibition, => induced expression, =| repressed expression, --- binding, -+- dissociation, ..> indirect effect, -/- lost interaction, ... state change.
* Mtl/RhoL/124632986 [RAC1] -> Pi3K92E/Pi3K21B
* Pi3K92E/Pi3K21B -> Akt (indirect effect)
* Akt -> Rel (indirect effect)
* 124630983 [MYD88] -> 124630272 [FADD]; the complex of pll/124641860 [IRAK1] + 124631639 [IRAK4]
* 124630272 [FADD] -> Dredd
* the complex of pll/124641860 [IRAK1] + 124631639 [IRAK4] -> Traf6
* Traf6 -> Tak1
* Tak1 -> IKKbeta; lic; Mkk4/hep (phosphorylation)
* IKKbeta phosphorylates cact
* cact -| Rel
* Mkk4/hep phosphorylates bsk
* bsk phosphorylates Jra
* lic phosphorylates P38mapk
* P38mapk -> Jra
* 124630983 [MYD88] -> Traf6
* tab1 --- Tab2; Tak1
* IKKbeta -> Rel
* Traf6 -> Tak1
* Dsor1 phosphorylates rl
* rl -> Jra
* 124630983 [MYD88] -> pll/124641860 [IRAK1]
* 124631639 [IRAK4] --- Traf6
* 124631639 [IRAK4] -> pll/124641860 [IRAK1] (phosphorylation)

Genes
* 124632986: ras-related protein Rac1 [K04392]
* Mtl (124634330): ras-related C3 botulinum toxin substrate 1 isoform X1 [K04392]
* RhoL (124642185): ras-like GTP-binding protein RhoL [K04392]
* Pi3K92E (124630988): phosphatidylinositol 4,5-bisphosphate 3-kinase catalytic subunit delta isoform [K00922; EC 2.7.1.153]
* Pi3K21B (124629583): phosphatidylinositol 3-kinase regulatory subunit gamma [K02649]
* Akt (124636236): RAC serine/threonine-protein kinase [K04456; EC 2.7.11.1]
* 124636092: toll-interacting protein B-like [K05402]
* 124630983: myeloid differentiation primary response protein MyD88-like [K04729]
* 124630272: uncharacterized protein LOC124630272 [K02373]
* Dredd (124631255): caspase-8-like [K04398; EC 3.4.22.61]
* 124631639: interleukin-1 receptor-associated kinase 4-like [K04733; EC 2.7.11.1]
* 124641860: serine/threonine-protein kinase pelle-like [K04730; EC 2.7.11.1]
* pll (124641980): serine/threonine-protein kinase pelle [K04730; EC 2.7.11.1]
* Traf6 (124632749): TNF receptor-associated factor 6 [K03175; EC 2.3.2.27]
* tab1 (124642028): TGF-beta-activated kinase 1 and MAP3K7-binding protein 1-like [K04403]
* Tab2 (124639031): uncharacterized protein LOC124639031 isoform X1 [K04404]
* Tak1 (124638787): mitogen-activated protein kinase kinase kinase 7 [K04427; EC 2.7.11.25]
* IKKbeta (124636379): inhibitor of nuclear factor kappa-B kinase subunit beta [K07209; EC 2.7.11.10]
* cact (124629681): NF-kappa-B inhibitor cactus-like [K04734]
* Rel (124631759): nuclear factor NF-kappa-B p110 subunit isoform X1 [K02580]
* Dsor1 (124636901): dual specificity mitogen-activated protein kinase kinase dSOR1 [K04368; EC 2.7.12.2]
* rl (124630960): mitogen-activated protein kinase 1 [K04371; EC 2.7.11.24]
* lic (124632976): dual specificity mitogen-activated protein kinase kinase 6 [K04432; EC 2.7.12.2]
* Mkk4 (124633458): dual specificity mitogen-activated protein kinase kinase 4-like [K04430; EC 2.7.12.2]
* hep (124640100): dual specificity mitogen-activated protein kinase kinase 7-like isoform X1 [K04431; EC 2.7.12.2]
* P38mapk (124634272): mitogen-activated protein kinase p38b-like isoform X1 [K04441; EC 2.7.11.24]
* bsk (124638744): stress-activated protein kinase JNK isoform X1 [K04440; EC 2.7.11.24]
* Jra (124638169): transcription factor JunD [K04448]
* IKKepsilon (124637926): inhibitor of nuclear factor kappa-B kinase subunit epsilon [K05410; EC 2.7.11.10]

Name of this pathway: Toll-like receptor signaling pathway - Helicoverpa zea (corn earworm)
KEGG pathway hze04620
Class: Organismal Systems > Immune system

Specific families of pattern recognition receptors are responsible for detecting microbial pathogens and generating innate immune responses. Toll-like receptors (TLRs) are membrane-bound receptors identified as homologs of Toll in Drosophila. Mammalian TLRs are expressed on innate immune cells, such as macrophages and dendritic cells, and respond to the membrane components of Gram-positive or Gram-negative bacteria. Pathogen recognition by TLRs provokes rapid activation of innate immunity by inducing production of proinflammatory cytokines and upregulation of costimulatory molecules. TLR signaling pathways are separated into two groups: a MyD88-dependent pathway that leads to the production of proinflammatory cytokines with quick activation of NF-{kappa}B and MAPK, and a MyD88-independent pathway associated with the induction of IFN-beta and IFN-inducible genes, and maturation of dendritic cells with slow activation of NF-{kappa}B and MAPK.
